Type III secretion system in Rhodanobacter denitrificans 2APBS1

Genome GCF_000230695.2 (Gammaproteobacteria); 6 of 37 orthologous groups present.

- FlgN, Flagellar biosynthesis/type III secretory pathway chaperone FlgN (COG3418): R2APBS1_RS14685 (WP_015448523.1, 148 aa)
- MltE, Lytic murein transglycosylase or regulatory protein (may contain LysM/invasin domain), includes type III secretion system proteins IagB/IpgF/YsaH (COG0741): R2APBS1_RS01190 (WP_015446538.1, 677 aa), R2APBS1_RS06555 (WP_015447316.1, 492 aa), R2APBS1_RS09870 (WP_015447865.1, 144 aa), R2APBS1_RS14310 (WP_236126958.1, 343 aa)
- SctG, Type III secretion system pilotin YscW/InvH/MxiM, SctG/YbaY family (COG3126): R2APBS1_RS17905 (WP_015449005.1, 293 aa)
- SctL, Flagellar biosynthesis/Type III secretion system stator protein FliH/YscL/OrgB/HrpE, SctL family (COG1317): R2APBS1_RS14560 (WP_007511350.1, 206 aa)
- SctN, Flagellar biosynthesis/Type III secretion system ATPase FliI/YscN/InvC/EscN, SctN family (COG1157): R2APBS1_RS14555 (WP_015448502.1, 455 aa)
- SctQ, Flagellar biosynthesis/Type III secretion system protein FliN/YscQ/SpaO/HrcQ, SctQ family (COG1886): R2APBS1_RS14530 (WP_007515026.1, 115 aa)
Not found in this genome: LcrH (COG6021), LcrQ (COG6030), SctA (COG6009), SctB (COG6010), SctD (COG6011), SctE (COG5613), SctF (COG6012), SctI (COG6013), SctJ (COG4669), SctK (COG6014), SctO (COG6015), SctP (COG6016), SctR (COG4790), SctS (COG4794), SctT (COG4791), SctU (COG4792), SctV (COG4789), SctW (COG6017), SycN (COG6023), TyeA (COG6024), YlqH (COG2257), YopE (COG6025), YopH (COG5599), YopM (COG4886), YopP (COG6026), YopR (COG6028), YopT (COG6029), YscB (COG6020), YscE (COG6019), YscG (COG6018), YscX (COG6022)
